Organism: Panicum hallii
Source: MapMan bin assignment (PLAZA 5.0)

Genes assigned to this bin (1):
- Pahal.1G422800

MapMan bin: Protein homeostasis > protein quality control > smallHsp holdase chaperone activities > class-C-III protein
Identifier: 19.1.8.3
Parent bin: Protein homeostasis > protein quality control > smallHsp holdase chaperone activities
